Tyrosine metabolism - Corynebacterium riegelii
KEGG pathway crie00350
Organism: Corynebacterium riegelii (Prokaryotes > Bacteria > Actinomycetota > Corynebacterium)
Genes are placed on KEGG's reference pathway by orthology. The organism may not use every step.
Only part of this genome's gene assignments is listed here.
Class: Metabolism > Amino acid metabolism

[Reactions]
  L-Tyrosine <=> 3-(4-Hydroxyphenyl)pyruvate. L-Tyrosine + 2-Oxoglutarate <=> 3-(4-Hydroxyphenyl)pyruvate + L-Glutamate (R00734, EC 2.6.1.9). Catalysed by histidinol-phosphate aminotransferase: AK829_01800, AK829_05650.
  3-Fumarylpyruvate => Pyruvate + Fumarate. 3-Fumarylpyruvate + H2O <=> Fumarate + Pyruvate (R01085, EC 3.7.1.5). Catalysed by acylpyruvate hydrolase: AK829_05670.
  Succinate semialdehyde => Succinate. Succinate semialdehyde + NAD+ + H2O <=> Succinate + NADH + H+ (R00713, EC 1.2.1.16). Catalysed by succinate-semialdehyde dehydrogenase / glutarate-semialdehyde dehydrogenase: AK829_01070, gabD2 (AK829_02275).
  Succinate semialdehyde => Succinate. Succinate semialdehyde + NADP+ + H2O <=> Succinate + NADPH + H+ (R00714, EC 1.2.1.16, 1.2.1.79). Catalysed by succinate-semialdehyde dehydrogenase / glutarate-semialdehyde dehydrogenase: AK829_01070, gabD2.
